A KEGG organism pathway
Organism: Castor canadensis (American beaver) (Eukaryotes > Animals > Mammals > Rodents)
Genes are placed on KEGG's reference pathway by orthology. The organism may not use every step.

[Genes]
Pold1 (109683927): LOW QUALITY PROTEIN: DNA polymerase delta catalytic subunit [K02327; EC 2.7.7.7]
Pold2 (109685912): DNA polymerase delta subunit 2 isoform X1 [K02328]
Ssbp1 (109699051): single-stranded DNA-binding protein, mitochondrial isoform X1 [K03111]
Pold3 (109683026): DNA polymerase delta subunit 3 [K03504]
Pold3 (109683030): DNA polymerase delta subunit 3 [K03504]
Pold4 (109688630): DNA polymerase delta subunit 4 [K03505]
Pcna (109695677): proliferating cell nuclear antigen [K04802]
Rpa1 (109690014): replication protein A 70 kDa DNA-binding subunit [K07466]
Mlh1 (109689885): DNA mismatch repair protein Mlh1 [K08734]
Msh2 (109691600): LOW QUALITY PROTEIN: DNA mismatch repair protein Msh2 [K08735]
Msh3 (109688113): DNA mismatch repair protein Msh3 [K08736]
Msh6 (109691597): DNA mismatch repair protein Msh6 [K08737]
Mlh3 (109693998): DNA mismatch repair protein Mlh3 isoform X1 [K08739]
Rpa2 (109695960): LOW QUALITY PROTEIN: replication protein A 32 kDa subunit [K10739]
Rpa3 (109701134): replication protein A 14 kDa subunit [K10740]
Exo1 (109693424): exonuclease 1 [K10746; EC 3.1.-.-]
Lig1 (109697575): DNA ligase 1 [K10747; EC 6.5.1.1, 6.5.1.6, 6.5.1.7]
Rfc1 (109688326): replication factor C subunit 1 isoform X1 [K10754]
Rfc2 (109687051): replication factor C subunit 2 isoform X1 [K10755]
Rfc4 (109691382): replication factor C subunit 4 [K10755]
Rfc3 (109683385): replication factor C subunit 3 [K10756]
Rfc5 (109686223): replication factor C subunit 5 [K10756]
Pms2 (109692915): mismatch repair endonuclease PMS2 isoform X1 [K10858]

This pathway is Mismatch repair - Castor canadensis (American beaver).
KEGG pathway ccan03430
Class: Genetic Information Processing > Replication and repair
